L-methionine biosynthesis via salvage pathway in Clostridium estertheticum

Class: Amino-acid biosynthesis. Proteins placed by automatic annotation (unreviewed entries).

Other members. Genes: A7L45_14000 (A0A1J0GIC3)
